Lipoic acid metabolism - Streptomyces endophytica
KEGG pathway seng00785
Organism: Streptomyces endophytica (Prokaryotes > Bacteria > Actinomycetota > Streptomyces)
Genes are placed on KEGG's reference pathway by orthology. The organism may not use every step.
Class: Metabolism > Metabolism of cofactors and vitamins

[Pyruvate oxidation, pyruvate => acetyl-CoA (module M00307, complete in this genome)]
1. Pyruvate + Thiamin diphosphate => 2-(alpha-Hydroxyethyl)thiamine diphosphate. Pyruvate + Thiamin diphosphate <=> 2-(alpha-Hydroxyethyl)thiamine diphosphate + CO2 (R00014, EC 1.2.4.1). Catalysed by pyruvate dehydrogenase E1 component: aceE (OJ254_16175).
2. 2-(alpha-Hydroxyethyl)thiamine diphosphate + Enzyme N6-(lipoyl)lysine <=> [Dihydrolipoyllysine-residue acetyltransferase] S-acetyldihydrolipoyllysine + Thiamin diphosphate (R03270, EC 1.2.4.1). Catalysed by pyruvate dehydrogenase E1 component: aceE.
3. [Dihydrolipoyllysine-residue acetyltransferase] S-acetyldihydrolipoyllysine => Acetyl-CoA + Enzyme N6-(dihydrolipoyl)lysine. Acetyl-CoA + Enzyme N6-(dihydrolipoyl)lysine <=> CoA + [Dihydrolipoyllysine-residue acetyltransferase] S-acetyldihydrolipoyllysine (R02569, EC 2.3.1.12). Catalysed by pyruvate dehydrogenase E2 component (dihydrolipoyllysine-residue acetyltransferase): sucB (OJ254_17200).
- Alternative to steps 1-3: Pyruvate => Acetyl-CoA. Pyruvate + CoA + NAD+ <=> Acetyl-CoA + CO2 + NADH + H+ (R00209, EC 1.2.1.104). Catalysed by pyruvate dehydrogenase E1 component: aceE; dihydrolipoyl dehydrogenase: lpdA (OJ254_17205); pyruvate dehydrogenase E2 component (dihydrolipoyllysine-residue acetyltransferase): sucB.
4. Enzyme N6-(dihydrolipoyl)lysine <=> Enzyme N6-(lipoyl)lysine. Enzyme N6-(dihydrolipoyl)lysine + NAD+ <=> Enzyme N6-(lipoyl)lysine + NADH + H+ (R07618, EC 1.8.1.4). Catalysed by dihydrolipoyl dehydrogenase: lpdA.

[Lipoic acid biosynthesis, plants and bacteria, octanoyl-ACP => dihydrolipoyl-E2/H (module M00881, complete in this genome)]
1. Octanoyl-[acp] => [Lipoyl-carrier protein E2]-N6-octanoyl-L-lysine. Octanoyl-[acp] + Lipoyl-carrier protein E2 <=> [Lipoyl-carrier protein E2]-N6-octanoyl-L-lysine + Acyl-carrier protein (R12427, EC 2.3.1.181). Catalysed by lipoyl(octanoyl) transferase: lipB (OJ254_17150).
2. [Lipoyl-carrier protein E2]-N6-octanoyl-L-lysine => Enzyme N6-(dihydrolipoyl)lysine. [Lipoyl-carrier protein E2]-N6-octanoyl-L-lysine + [Fe-S] cluster scaffold protein carrying a [4Fe-4S]2+ cluster + 2 S-Adenosyl-L-methionine + 2 Reduced [2Fe-2S] ferredoxin + 8 H+ <=> Enzyme N6-(dihydrolipoyl)lysine + [Fe-S] cluster scaffold protein + 2 Hydrogen sulfide + 4 Fe2+ + 2 L-Methionine + 2 5'-Deoxyadenosine + 2 Oxidized [2Fe-2S] ferredoxin (R12423, EC 2.8.1.8). Catalysed by lipoyl synthase: lipA (OJ254_17145).
3. From the substrate of step 1: Octanoyl-[acp] => [Glycine cleavage system H]-N6-octanoyl-L-lysine. Octanoyl-[acp] + Glycine cleavage system H <=> [Glycine cleavage system H]-N6-octanoyl-L-lysine + Acyl-carrier protein (R12428, EC 2.3.1.181). Catalysed by lipoyl(octanoyl) transferase: lipB.
4. [Glycine cleavage system H]-N6-octanoyl-L-lysine => Dihydrolipoylprotein. [Glycine cleavage system H]-N6-octanoyl-L-lysine + [Fe-S] cluster scaffold protein carrying a [4Fe-4S]2+ cluster + 2 S-Adenosyl-L-methionine + 2 Reduced [2Fe-2S] ferredoxin + 8 H+ <=> Dihydrolipoylprotein + [Fe-S] cluster scaffold protein + 2 Hydrogen sulfide + 4 Fe2+ + 2 L-Methionine + 2 5'-Deoxyadenosine + 2 Oxidized [2Fe-2S] ferredoxin (R12424, EC 2.8.1.8). Catalysed by lipoyl synthase: lipA.

[Glycine cleavage system (module M00621, complete in this genome)]
1. Glycine + Lipoylprotein <=> [Protein]-S8-aminomethyldihydrolipoyllysine + CO2 (R03425, EC 1.4.4.2). Catalysed by glycine cleavage system P protein (glycine dehydrogenase): gcvP (OJ254_22630).
2. [Protein]-S8-aminomethyldihydrolipoyllysine + Tetrahydrofolate <=> Dihydrolipoylprotein + 5,10-Methylenetetrahydrofolate + Ammonia (R04125, EC 2.1.2.10). Catalysed by glycine cleavage system T protein (aminomethyltransferase): gcvT (OJ254_02250).
3. Dihydrolipoylprotein <=> Lipoylprotein. Dihydrolipoylprotein + NAD+ <=> Lipoylprotein + NADH + H+ (R03815, EC 1.8.1.4). Catalysed by dihydrolipoyl dehydrogenase: lpdA.
4. From the substrate of step 2: Glycine + Tetrahydrofolate => Ammonia + 5,10-Methylenetetrahydrofolate. Glycine + Tetrahydrofolate + NAD+ <=> 5,10-Methylenetetrahydrofolate + Ammonia + CO2 + NADH + H+ (R01221, EC 1.4.1.27). Catalysed by glycine cleavage system P protein (glycine dehydrogenase): gcvP; dihydrolipoyl dehydrogenase: lpdA; glycine cleavage system T protein (aminomethyltransferase): gcvT.

[Further reactions]
- Links Enzyme N6-(dihydrolipoyl)lysine + 2-Methylpropanoyl-CoA and [Dihydrolipoyllysine-residue (2-methylpropanoyl)transferase] S-(2-methylpropanoyl)dihydrolipoyllysine. 2-Methylpropanoyl-CoA + Enzyme N6-(dihydrolipoyl)lysine <=> CoA + [Dihydrolipoyllysine-residue (2-methylpropanoyl)transferase] S-(2-methylpropanoyl)dihydrolipoyllysine (R02662, EC 2.3.1.168). Catalysed by 2-oxoisovalerate dehydrogenase E2 component (dihydrolipoyl transacylase): OJ254_09210, OJ254_09285.
- Links Enzyme N6-(dihydrolipoyl)lysine + (S)-2-Methylbutanoyl-CoA and [Dihydrolipoyllysine-residue (2-methylpropanoyl)transferase] S-(2-methylbutanoyl)dihydrolipoyllysine. (S)-2-Methylbutanoyl-CoA + Enzyme N6-(dihydrolipoyl)lysine <=> CoA + [Dihydrolipoyllysine-residue (2-methylpropanoyl)transferase] S-(2-methylbutanoyl)dihydrolipoyllysine (R03174, EC 2.3.1.168). Catalysed by 2-oxoisovalerate dehydrogenase E2 component (dihydrolipoyl transacylase): OJ254_09210, OJ254_09285.
- Links Enzyme N6-(dihydrolipoyl)lysine + 3-Methylbutanoyl-CoA and [Dihydrolipoyllysine-residue (2-methylpropanoyl)transferase] S-(3-methylbutanoyl)dihydrolipoyllysine. 3-Methylbutanoyl-CoA + Enzyme N6-(dihydrolipoyl)lysine <=> CoA + [Dihydrolipoyllysine-residue (2-methylpropanoyl)transferase] S-(3-methylbutanoyl)dihydrolipoyllysine (R04097, EC 2.3.1.168). Catalysed by 2-oxoisovalerate dehydrogenase E2 component (dihydrolipoyl transacylase): OJ254_09210, OJ254_09285.
- 2-Oxoglutarate + Thiamin diphosphate => 3-Carboxy-1-hydroxypropyl-ThPP. 2-Oxoglutarate + Thiamin diphosphate <=> 3-Carboxy-1-hydroxypropyl-ThPP + CO2 (R00621, EC 1.2.4.2). Catalysed by multifunctional 2-oxoglutarate metabolism enzyme: OJ254_03050.
- 3-Carboxy-1-hydroxypropyl-ThPP + Enzyme N6-(lipoyl)lysine <=> [Dihydrolipoyllysine-residue succinyltransferase] S-succinyldihydrolipoyllysine + Thiamin diphosphate (R03316, EC 1.2.4.2). Catalysed by multifunctional 2-oxoglutarate metabolism enzyme: OJ254_03050.
- Links Thiamin diphosphate + 3-Methyl-2-oxobutanoic acid and 2-Methyl-1-hydroxypropyl-ThPP. 3-Methyl-2-oxobutanoic acid + Thiamin diphosphate <=> 2-Methyl-1-hydroxypropyl-ThPP + CO2 (R07599, EC 1.2.4.4). Catalysed by 2-oxoisovalerate dehydrogenase E1 component subunit alpha: pdhA (OJ254_09200), pdhA (OJ254_09275); 2-oxoisovalerate dehydrogenase E1 component subunit beta: OJ254_09280.
- Links 2-Methyl-1-hydroxypropyl-ThPP + Enzyme N6-(lipoyl)lysine and Thiamin diphosphate + [Dihydrolipoyllysine-residue (2-methylpropanoyl)transferase] S-(2-methylpropanoyl)dihydrolipoyllysine. 2-Methyl-1-hydroxypropyl-ThPP + Enzyme N6-(lipoyl)lysine <=> [Dihydrolipoyllysine-residue (2-methylpropanoyl)transferase] S-(2-methylpropanoyl)dihydrolipoyllysine + Thiamin diphosphate (R07600, EC 1.2.4.4). Catalysed by 2-oxoisovalerate dehydrogenase E1 component subunit alpha: pdhA; 2-oxoisovalerate dehydrogenase E1 component subunit beta: OJ254_09280.
- Links Thiamin diphosphate + 4-Methyl-2-oxopentanoate and 3-Methyl-1-hydroxybutyl-ThPP. 4-Methyl-2-oxopentanoate + Thiamin diphosphate <=> 3-Methyl-1-hydroxybutyl-ThPP + CO2 (R07601, EC 1.2.4.4). Catalysed by 2-oxoisovalerate dehydrogenase E1 component subunit alpha: pdhA; 2-oxoisovalerate dehydrogenase E1 component subunit beta: OJ254_09280.
- Links 3-Methyl-1-hydroxybutyl-ThPP + Enzyme N6-(lipoyl)lysine and Thiamin diphosphate + [Dihydrolipoyllysine-residue (2-methylpropanoyl)transferase] S-(3-methylbutanoyl)dihydrolipoyllysine. 3-Methyl-1-hydroxybutyl-ThPP + Enzyme N6-(lipoyl)lysine <=> [Dihydrolipoyllysine-residue (2-methylpropanoyl)transferase] S-(3-methylbutanoyl)dihydrolipoyllysine + Thiamin diphosphate (R07602, EC 1.2.4.4). Catalysed by 2-oxoisovalerate dehydrogenase E1 component subunit alpha: pdhA; 2-oxoisovalerate dehydrogenase E1 component subunit beta: OJ254_09280.
- Links Thiamin diphosphate + (S)-3-Methyl-2-oxopentanoic acid and 2-Methyl-1-hydroxybutyl-ThPP. (S)-3-Methyl-2-oxopentanoic acid + Thiamin diphosphate <=> 2-Methyl-1-hydroxybutyl-ThPP + CO2 (R07603, EC 1.2.4.4). Catalysed by 2-oxoisovalerate dehydrogenase E1 component subunit alpha: pdhA; 2-oxoisovalerate dehydrogenase E1 component subunit beta: OJ254_09280.
- Links 2-Methyl-1-hydroxybutyl-ThPP + Enzyme N6-(lipoyl)lysine and Thiamin diphosphate + [Dihydrolipoyllysine-residue (2-methylpropanoyl)transferase] S-(2-methylbutanoyl)dihydrolipoyllysine. 2-Methyl-1-hydroxybutyl-ThPP + Enzyme N6-(lipoyl)lysine <=> [Dihydrolipoyllysine-residue (2-methylpropanoyl)transferase] S-(2-methylbutanoyl)dihydrolipoyllysine + Thiamin diphosphate (R07604, EC 1.2.4.4). Catalysed by 2-oxoisovalerate dehydrogenase E1 component subunit alpha: pdhA; 2-oxoisovalerate dehydrogenase E1 component subunit beta: OJ254_09280.
- [Dihydrolipoyllysine-residue succinyltransferase] S-succinyldihydrolipoyllysine => Succinyl-CoA + Enzyme N6-(dihydrolipoyl)lysine. Succinyl-CoA + Enzyme N6-(dihydrolipoyl)lysine <=> CoA + [Dihydrolipoyllysine-residue succinyltransferase] S-succinyldihydrolipoyllysine (R02570, EC 2.3.1.61). Catalysed by multifunctional 2-oxoglutarate metabolism enzyme: OJ254_03050.

[Modules complete in this genome]
- Glycine cleavage system (M00621)
- Pyruvate oxidation, pyruvate => acetyl-CoA (M00307)
- Lipoic acid biosynthesis, plants and bacteria, octanoyl-ACP => dihydrolipoyl-E2/H (M00881)
